# Protein homeostasis > autophagy > phagophore expansion > ATG8-binding cargo receptor activities

Organism: Davidia involucrata
Source: MapMan bin assignment (PLAZA 5.0)

Protein homeostasis > autophagy > phagophore expansion > ATG8-binding cargo receptor activities > cargo receptor protein (ATI1/2) (2):
Dinv32493 Dinv43827

Protein homeostasis > autophagy > phagophore expansion > ATG8-binding cargo receptor activities > cargo receptor protein (NBR1) (3):
Dinv15230, Dinv20600, Dinv38527

Protein homeostasis > autophagy > phagophore expansion > ATG8-binding cargo receptor activities > cargo receptor protein (ATI3) (6):
Dinv03911 Dinv04617 Dinv14970 Dinv14971 Dinv15459 Dinv40663

Protein homeostasis > autophagy > phagophore expansion > ATG8-binding cargo receptor activities > cargo receptor protein (PUX7/8/9/13) (3):
- Dinv37684
- Dinv02580
- Dinv39004

Identifier: 19.3.3.1
Parent bin: Protein homeostasis > autophagy > phagophore expansion
Child terms with annotated genes: Protein homeostasis > autophagy > phagophore expansion > ATG8-binding cargo receptor activities > cargo receptor protein (ATI1/2) (2); Protein homeostasis > autophagy > phagophore expansion > ATG8-binding cargo receptor activities > cargo receptor protein (NBR1) (3); Protein homeostasis > autophagy > phagophore expansion > ATG8-binding cargo receptor activities > cargo receptor protein (ATI3) (6); Protein homeostasis > autophagy > phagophore expansion > ATG8-binding cargo receptor activities > cargo receptor protein (PUX7/8/9/13) (3)
